# Wolbachia endosymbiont of Brugia pahangi isolate FR3

Carbohydrate-active enzymes of this genome, by CAZy family (locus or protein name [GenBank protein]).
Taxonomy ID: 96495
Lineage: cellular organisms; Bacteria; Pseudomonadati; Pseudomonadota; Alphaproteobacteria; Rickettsiales; Anaplasmataceae; Wolbachieae; Wolbachia; unclassified Wolbachia
GlycosylTransferases (GT) in 3 proteins; Carbohydrate Esterases (CE) in 1 proteins

GT2 (1): WBP_0275 (fragment) [QIT35972.1]
GT28 (1): WBP_0133 (MurG) [QIT36202.1]
GT119 (1): WBP_0016 (MrdB) [QIT36419.1]
CE4 (1): WBP_0976 [QIT36473.1]